Tetrahydrofolate interconversion in Mucilaginibacter gossypiicola

Class: One-carbon metabolism. Proteins placed by automatic annotation (unreviewed entries).

Member: glycine hydroxymethyltransferase (EC 2.1.2.1). Genes: glyA (SAMN05192574_11357, A0A1H8SN20)
  (6R)-5,10-methylene-5,6,7,8-tetrahydrofolate + glycine + H2O = (6S)-5,6,7,8-tetrahydrofolate + L-serine [RHEA:15481]
Member: methylenetetrahydrofolate reductase (NADH) (EC 1.5.1.54); methylenetetrahydrofolate reductase [NAD(P)H] (EC 1.5.1.20). Genes: SAMN05192574_109176 (A0A1H8QWE5)
  (6S)-5-methyl-5,6,7,8-tetrahydrofolate + NAD(+) = (6R)-5,10-methylene-5,6,7,8-tetrahydrofolate + NADH + H(+) [RHEA:19821]
Member: methenyltetrahydrofolate cyclohydrolase (EC 3.5.4.9); methylenetetrahydrofolate dehydrogenase (NADP(+)) (EC 1.5.1.5). Genes: folD (SAMN05192574_10166, A0A1H7ZL72)
  (6R)-5,10-methenyltetrahydrofolate + H2O = (6R)-10-formyltetrahydrofolate + H(+) [RHEA:23700]
  (6R)-5,10-methylene-5,6,7,8-tetrahydrofolate + NADP(+) = (6R)-5,10-methenyltetrahydrofolate + NADPH [RHEA:22812]
